3',5'-cyclic di-GMP biosynthesis in Buttiauxella warmboldiae

Class: Purine metabolism. Proteins placed by automatic annotation (unreviewed entries).

Member: diguanylate cyclase (EC 2.7.7.65). Genes: yedQ (EHN07_20365, A0A3N5D1B9), EHN07_11570 (A0A3N5DXB5)
  2 GTP = 3',3'-c-di-GMP + 2 diphosphate [RHEA:24898]
